A KEGG organism pathway
Organism: Maniola jurtina (meadow brown) (Eukaryotes > Animals > Insects > Lepidoptera)
Genes are placed on KEGG's reference pathway by orthology. The organism may not use every step.

[Reactions]
- 2-Aminoethylphosphonate => CMP-2-aminoethylphosphonate. CTP + 2-Aminoethylphosphonate <=> Diphosphate + CMP-2-aminoethylphosphonate (R04247, EC 2.7.7.14). Catalysed by ethanolamine-phosphate cytidylyltransferase: Pect (123868424).
- CMP-2-aminoethylphosphonate => Diacylglyceryl-2-aminoethylphosphonate. CMP-2-aminoethylphosphonate + 1,2-Diacyl-sn-glycerol <=> CMP + Diacylglyceryl-2-aminoethylphosphonate (R04920, EC 2.7.8.1). Catalysed by ethanolaminephosphotransferase: 123865776, 123869640; choline/ethanolamine phosphotransferase: bbc (123865961).
- N-Trimethyl-2-aminoethylphosphonate => CMP-N-trimethyl-2-aminoethylphosphonate. CTP + N-Trimethyl-2-aminoethylphosphonate <=> Diphosphate + CMP-N-trimethyl-2-aminoethylphosphonate (R02590, EC 2.7.7.15). Catalysed by choline-phosphate cytidylyltransferase: 123864797.
- CMP-N-trimethyl-2-aminoethylphosphonate => Diacylglyceryl-N-trimethyl-2-aminoethylphosphonate. CMP-N-trimethyl-2-aminoethylphosphonate + 1,2-Diacyl-sn-glycerol <=> CMP + Diacylglyceryl-N-trimethyl-2-aminoethylphosphonate (R04922, EC 2.7.8.2). Catalysed by choline/ethanolamine phosphotransferase: bbc.

This pathway is Phosphonate and phosphinate metabolism - Maniola jurtina (meadow brown).
KEGG pathway mju00440
Class: Metabolism > Metabolism of other amino acids
